ATF6 (ATF6-alpha) activates chaperones

Organism: Dictyostelium discoideum
Source: Reactome R-DDI-381033; GO: ATF6-mediated unfolded protein response (GO:0036500)

Inferred computationally, by protein orthology, from the curated human pathway; names of forms and residue numbers follow that pathway's proteins.

Evidence (PubMed): 18048764, 18038217, 25821458, 18436705

Parent pathway: Unfolded Protein Response (UPR)

Steps in order:

Step 1: ATF6 (ATF6-alpha) translocates from the endoplasmic reticulum to the Golgi
Reaction: Homologues of ATF6 [endoplasmic reticulum membrane] -> Homologues of ATF6 [Golgi membrane]
Where:
  Homologues of ATF6 = any of bzpL(1-670) {glycosylated residue at 472, glycosylated residue at 584, glycosylated residue at 643}, bzpC(1-670) {glycosylated residue at 472, glycosylated residue at 584, glycosylated residue at 643}
Evidence (PubMed): 12110171, 15657421, 11821395
Leads to: step 2

Step 2: MBTPS1 (S1P) cleaves ATF6 (ATF6-alpha)
Reaction: Homologues of ATF6 -> Homologues of ATF6(1-419) + Homologues of ATF6(420-670)
Location: Golgi membrane
Catalysed by: MBTPS1, serine-type endopeptidase activity (EC 3.4.21.-)
Where:
  Homologues of ATF6(1-419) = any of bzpL(1-419), bzpC(1-419)
  Homologues of ATF6(420-670) = any of bzpL(420-670) {glycosylated residue at 472, glycosylated residue at 584, glycosylated residue at 643}, bzpC(420-670) {glycosylated residue at 472, glycosylated residue at 584, glycosylated residue at 643}
Evidence (PubMed): 10564271, 15299016, 11163209
Leads to: step 3

Step 3: MBTPS2 (S2P) cleaves ATF6 (ATF6-alpha)
Reaction: Homologues of ATF6(1-419) [Golgi membrane] -> Homologues of ATF6(1-380) [cytosol] + Homologues of ATF6(380-419) [Golgi membrane]
Catalysed by: MBTPS2 [Golgi membrane], metalloendopeptidase activity (EC 3.4.24.-)
Where:
  Homologues of ATF6(1-380) = any of bzpL(1-380), bzpC(1-380)
  Homologues of ATF6(380-419) = any of bzpL(380-419), bzpC(380-419)
Evidence (PubMed): 10564271, 15299016, 11163209
Leads to: step 4

Step 4: ATF6 (ATF6-alpha) translocates from the cytosol to the nucleus
Reaction: Homologues of ATF6(1-380) [cytosol] -> Homologues of ATF6(1-380) [nucleoplasm]
Evidence (PubMed): 10564271, 10856300

Members (4): bzpC, bzpL, mbtps1, mbtps2